Aminoacyl-tRNA synthetases in Methyloceanibacter caenitepidi Gela4

Genome GCF_000828475.1 (Alphaproteobacteria); 22 of 26 orthologous groups present.

- AlaS, Alanyl-tRNA synthetase (COG0013; EC 6.1.1.7): GL4_RS08175 (WP_045369774.1, 911 aa)
  tRNA(Ala) + L-alanine + ATP = L-alanyl-tRNA(Ala) + AMP + diphosphate
- ArgS, Arginyl-tRNA synthetase (COG0018; EC 6.1.1.19): GL4_RS08810 (WP_045366748.1, 585 aa)
  tRNA(Arg) + L-arginine + ATP = L-arginyl-tRNA(Arg) + AMP + diphosphate
- AspS, Aspartyl-tRNA synthetase (COG0173; EC 6.1.1.12): GL4_RS11665 (WP_045367738.1, 592 aa)
  tRNA(Asp) + L-aspartate + ATP = L-aspartyl-tRNA(Asp) + AMP + diphosphate
- CysS, Cysteinyl-tRNA synthetase (COG0215; EC 6.1.1.16): GL4_RS11975 (WP_045367864.1, 466 aa)
  tRNA(Cys) + L-cysteine + ATP = L-cysteinyl-tRNA(Cys) + AMP + diphosphate
- GatA, Asp-tRNAAsn/Glu-tRNAGln amidotransferase A subunit or related amidase (COG0154; EC 6.3.5.7): GL4_RS00335 (WP_045363304.1, 398 aa), GL4_RS10695 (WP_045367367.1, 494 aa)
  L-glutamyl-tRNA(Gln) + L-glutamine + ATP + H2O = L-glutaminyl-tRNA(Gln) + L-glutamate + ADP + phosphate + H(+)
- GatB, Asp-tRNAAsn/Glu-tRNAGln amidotransferase B subunit (COG0064): GL4_RS10680 (WP_045367360.1, 490 aa)
- GatC, Asp-tRNAAsn/Glu-tRNAGln amidotransferase C subunit (COG0721): GL4_RS10700 (WP_045367370.1, 95 aa)
- GlyS, Glycyl-tRNA synthetase beta subunit (COG0751; EC 6.1.1.14): GL4_RS05025 (WP_045369493.1, 690 aa)
  tRNA(Gly) + glycine + ATP = glycyl-tRNA(Gly) + AMP + diphosphate
- GlyQ, Glycyl-tRNA synthetase alpha subunit (COG0752; EC 6.1.1.14): GL4_RS05020 (WP_045365234.1, 315 aa)
  tRNA(Gly) + glycine + ATP = glycyl-tRNA(Gly) + AMP + diphosphate
- HisS, Histidyl-tRNA synthetase (COG0124; EC 6.1.1.21): GL4_RS04530 (WP_045365038.1, 497 aa)
  tRNA(His) + L-histidine + ATP = L-histidyl-tRNA(His) + AMP + diphosphate + H(+)
- IleS, Isoleucyl-tRNA synthetase (COG0060; EC 6.1.1.5): GL4_RS04605 (WP_045369444.1, 998 aa)
  tRNA(Ile) + L-isoleucine + ATP = L-isoleucyl-tRNA(Ile) + AMP + diphosphate
- LeuS, Leucyl-tRNA synthetase (COG0495; EC 6.1.1.4): GL4_RS01640 (WP_045363846.1, 868 aa)
  tRNA(Leu) + L-leucine + ATP = L-leucyl-tRNA(Leu) + AMP + diphosphate
- LysS, Lysyl-tRNA synthetase (class I) (COG1384; EC 6.1.1.6): GL4_RS04185 (WP_082025458.1, 551 aa)
  tRNA(Lys) + L-lysine + ATP = L-lysyl-tRNA(Lys) + AMP + diphosphate
- MetG, Methionyl-tRNA synthetase (COG0143; EC 6.1.1.10): GL4_RS10580 (WP_045367327.1, 520 aa)
  tRNA(Met) + L-methionine + ATP = L-methionyl-tRNA(Met) + AMP + diphosphate
- PheS, Phenylalanyl-tRNA synthetase alpha subunit (COG0016; EC 6.1.1.20): GL4_RS02525 (WP_045364193.1, 361 aa)
  tRNA(Phe) + L-phenylalanine + ATP = L-phenylalanyl-tRNA(Phe) + AMP + diphosphate + H(+)
- PheT, Phenylalanyl-tRNA synthetase beta subunit (COG0072; EC 6.1.1.20): GL4_RS02520 (WP_045364190.1, 803 aa)
  tRNA(Phe) + L-phenylalanine + ATP = L-phenylalanyl-tRNA(Phe) + AMP + diphosphate + H(+)
- ProS, Prolyl-tRNA synthetase (COG0442; EC 6.1.1.15): GL4_RS10115 (WP_045367136.1, 449 aa)
  tRNA(Pro) + L-proline + ATP = L-prolyl-tRNA(Pro) + AMP + diphosphate
- SerS, Seryl-tRNA synthetase (COG0172; EC 6.1.1.11): GL4_RS08855 (WP_045366753.1, 431 aa)
  (1) tRNA(Ser) + L-serine + ATP = L-seryl-tRNA(Ser) + AMP + diphosphate + H(+). (2) tRNA(Sec) + L-serine + ATP = L-seryl-tRNA(Sec) + AMP + diphosphate + H(+)
- TrpS, Tryptophanyl-tRNA synthetase (COG0180; EC 6.1.1.2): GL4_RS02300 (WP_045364106.1, 348 aa)
  tRNA(Trp) + L-tryptophan + ATP = L-tryptophyl-tRNA(Trp) + AMP + diphosphate + H(+)
- TyrS, Tyrosyl-tRNA synthetase (COG0162; EC 6.1.1.1): GL4_RS08450 (WP_045366639.1, 417 aa)
  tRNA(Tyr) + L-tyrosine + ATP = L-tyrosyl-tRNA(Tyr) + AMP + diphosphate + H(+)
- ThrS, Threonyl-tRNA synthetase (COG0441; EC 6.1.1.3): GL4_RS11505 (WP_045367677.1, 648 aa)
  tRNA(Thr) + L-threonine + ATP = L-threonyl-tRNA(Thr) + AMP + diphosphate + H(+)
- ValS, Valyl-tRNA synthetase (COG0525; EC 6.1.1.9): GL4_RS08780 (WP_045366737.1, 911 aa)
  tRNA(Val) + L-valine + ATP = L-valyl-tRNA(Val) + AMP + diphosphate
Not found in this genome: AsnS (COG0017), GRS1 (COG0423), LysU (COG1190), SepRS (COG2024)
